One subsystem of EMBL GEMs Hydrogenovibrio marinus DSM 11271, a genome-scale metabolic model of Hydrogenovibrio marinus DSM 11271: 13 reactions and 19 genes.
The model file names no subsystems; reactions are grouped by the subsystem or pathway that their identifiers have in BiGG, VMH, KEGG or MetaCyc, so a group may be only a fragment of its pathway.

1. ATP synthase (four protons for one ATP) (periplasm), EC 3.6.3.14
   ADP [cytosol] + Phosphate [cytosol] + 4 H+ [periplasm] -> ATP [cytosol] + 3 H+ [cytosol] + H2O [cytosol]
   Genes: WP_024852123.1 and WP_029911663.1 and WP_029911666.1 and WP_029911669.1 and WP_029911672.1 and WP_029911677.1 and WP_081822741.1 and WP_081822742.1

2. Hydrogenase (ubiquinone-8: 2 protons)
   2 H+ [cytosol] + H2 [cytosol] + Ubiquinone-8 [cytosol] -> Ubiquinol-8 [cytosol] + 2 H+ [extracellular space]
   Genes: WP_029908151.1 and WP_029908155.1 and WP_029908158.1

3. Hydrogenase (ubiquinone-8: 2 protons) (periplasm)
   2 H+ [cytosol] + H2 [cytosol] + Ubiquinone-8 [cytosol] -> Ubiquinol-8 [cytosol] + 2 H+ [periplasm]
   Genes: WP_029908151.1 and WP_029908155.1 and WP_029908158.1

4. Hydrogenase (menaquinone8: 2 protons) (periplasm)
   2 H+ [cytosol] + H2 [cytosol] + Menaquinone 8 [cytosol] -> Menaquinol 8 [cytosol] + 2 H+ [periplasm]
   Genes: WP_029908151.1 and WP_029908155.1 and WP_029908158.1

5. NADH dehydrogenase (menaquinone-8 & 0 protons)
   H+ + Menaquinone 8 + Nicotinamide adenine dinucleotide - reduced -> Menaquinol 8 + Nicotinamide adenine dinucleotide  (cytosol)
   Genes: WP_029907804.1

6. NADH dehydrogenase (ubiquinone-8 )
   H+ + Nicotinamide adenine dinucleotide - reduced + Ubiquinone-8 -> Nicotinamide adenine dinucleotide + Ubiquinol-8  (cytosol)
   Genes: WP_029907804.1

7. NADPH Quinone Reductase (Ubiquinone-8)
   H+ + Nicotinamide adenine dinucleotide phosphate - reduced + Ubiquinone-8 -> Nicotinamide adenine dinucleotide phosphate + Ubiquinol-8  (cytosol)
   Genes: WP_029912058.1

8. Nitrite Reductase (NADH), EC 1.7.1.4
   5 H+ + 3 Nicotinamide adenine dinucleotide - reduced + Nitrite -> 2 H2O + 3 Nicotinamide adenine dinucleotide + Ammonium  (cytosol)
   Genes: WP_029909650.1 and WP_029909652.1

9. Thioredoxin reductase (NADPH), EC 1.8.1.9
   H+ + Nicotinamide adenine dinucleotide phosphate - reduced + Oxidized thioredoxin -> Nicotinamide adenine dinucleotide phosphate + Reduced thioredoxin  (cytosol)
   Genes: WP_029908305.1 or WP_029911272.1 or WP_029912983.1 or (WP_029908305.1 and WP_029911179.1) or (WP_029908305.1 and WP_029911272.1)

10. Hydrogenase (Demethylmenaquinone-8: 2 protons), EC 1.18.99.1
   2-Demethylmenaquinone 8 [cytosol] + 2 H+ [cytosol] + H2 [cytosol] -> 2-Demethylmenaquinol 8 [cytosol] + 2 H+ [extracellular space]
   Genes: WP_029908151.1 and WP_029908155.1 and WP_029908158.1

11. Tetrathionate Dehydrogenase Demethylmenaquinol 8 periplasm
   2-Demethylmenaquinol 8 [cytosol] + Tetrathionate [periplasm] -> 2-Demethylmenaquinone 8 [cytosol] + 2 H+ [periplasm] + 2 Thiosulfate [periplasm]

12. Hydrogenase (Demethylmenaquinone-8: 2 protons) (periplasm), EC 1.18.99.1
   2-Demethylmenaquinone 8 [cytosol] + 2 H+ [cytosol] + H2 [cytosol] -> 2-Demethylmenaquinol 8 [cytosol] + 2 H+ [periplasm]
   Genes: WP_029908151.1 and WP_029908155.1 and WP_029908158.1

13. NADH dehydrogenase (demethylmenaquinone-8 & 0 protons)
   2-Demethylmenaquinone 8 + H+ + Nicotinamide adenine dinucleotide - reduced -> 2-Demethylmenaquinol 8 + Nicotinamide adenine dinucleotide  (cytosol)
   Genes: WP_029907804.1

Subsystem: Oxidative Phosphorylation